# SNARE interactions in vesicular transport - Candida orthopsilosis
KEGG pathway cot04130
Organism: Candida orthopsilosis (Eukaryotes > Fungi > Ascomycetes > Pichiomycetes)
Derived from the reference map by orthology, which does not show that the pathway is active here.
Class: Genetic Information Processing > Folding, sorting and degradation

Interactions and regulation (reference wiring, genes placed by orthology):
* Key: -> activation, -| inhibition, => induced expression, =| repressed expression, --- binding, -+- dissociation, ..> indirect effect, -/- lost interaction, ... state change.
* CORT_0D01610 [VAMP4] -> CORT_0C05350 [STX1B_2_3]
* CORT_0D01610 [VAMP4] -> the complex of CORT_0A11250 [STX16] + CORT_0E05060 [TLG1] + CORT_0B04620 [VTI1]
* CORT_0B07330 [YKT6] -> the complex of CORT_0B04620 [VTI1] + CORT_0A02420 [STX8]/CORT_0F04270 [VAM7] + CORT_0C02990 [VAM3]
* CORT_0A03220 [SFT1] -> the complex of CORT_0B07330 [YKT6] + CORT_0G02720 [GOSR1] + CORT_0B07120 [STX5]
* CORT_0C05400 [BET1] -> the complex of CORT_0D02420 [SEC22] + CORT_0B07730 [GOSR2] + CORT_0B07120 [STX5]
* CORT_0D02420 [SEC22] -> the complex of CORT_0F02670 [SEC20] + CORT_0F02870 [USE1] + CORT_0G03720 [STX18]

Genes:
* CORT_0C05350: Sso2 protein [K08486]
* CORT_0C02990: Vam3 target membrane receptor (t-SNARE) [K21155]
* CORT_0A11250: Tlg2 syntaxin-like t-SNARE [K08489]
* CORT_0B07120: Sed5 protein [K08490]
* CORT_0G03720: Ufe1 protein [K08492]
* CORT_0B04620: Vti1 protein [K08493]
* CORT_0G02720: Gos1 protein [K08495]
* CORT_0B07730: v-SNARE [K08496]
* CORT_0F02670: Sec20 protein [K08497]
* CORT_0E05060: Tlg1 protein [K08499]
* CORT_0A02420: Syn8 protein [K08501]
* CORT_0F04270: Vam7 protein [K08502]
* CORT_0C05400: Bet1 protein [K08504]
* CORT_0A03220: Sft1 Golgi V-SNARE [K08505]
* CORT_0F02870: hypothetical protein [K08507]
* CORT_0D01610: Snc2 protein [K08513]
* CORT_0A12640: hypothetical protein [K08515]
* CORT_0B07330: Ykt6 protein of the vacuolar SNARE complex [K08516]
* CORT_0D02420: Sec22 protein [K08517]
